Pyrroloquinoline quinone biosynthesis in Salinisphaera shabanensis E1L3A

Class: Cofactor biosynthesis. Proteins placed by automatic annotation (unreviewed entries).

Member: pyrroloquinoline-quinone synthase (EC 1.3.3.11). Genes: pqqC (SSPSH_001437, U2ENF6)
  6-(2-amino-2-carboxyethyl)-7,8-dioxo-1,2,3,4,7,8-hexahydroquinoline-2,4-dicarboxylate + 3 O2 = pyrroloquinoline quinone + 2 H2O2 + 2 H2O + H(+) [RHEA:10692]
Member: PqqA peptide cyclase (EC 1.21.98.4). Genes: pqqE (SSPSH_001441, U2E7F4)
  [PQQ precursor protein] + S-adenosyl-L-methionine = E-Y cross-linked-[PQQ precursor protein] + 5'-deoxyadenosine + L-methionine + H(+) [RHEA:56836]
Other members. Genes: pqqB (SSPSH_001436, U2E7E7), pqqD (SSPSH_001438, U2G012)
